putrescine biosynthesis I

Organism: Zea mays Ki11
Source: MaizeGDB_E2P2_Ki11 E2P2 pathway table (computationally predicted pathway/genome database)

Steps:
1. L-arginine + H+ => agmatine + CO2 (EC 4.1.1.19; ARGDECARBOX-RXN; location: periplasm (sensu Gram-negative Bacteria), cytosol)
   enzyme: arginine decarboxylase, encoded by Zm00030ab028910, Zm00030ab064210, Zm00030ab186080, Zm00030ab360200, Zm00030ab381120
2. agmatine + H2O => putrescine + urea (EC 3.5.3.11; AGMATIN-RXN)
   no enzyme is linked to this step in the database

Genes (5): Zm00030ab028910, Zm00030ab064210, Zm00030ab186080, Zm00030ab360200, Zm00030ab381120

Identifier: PWY-40
Pathway class: Putrescine Biosynthesis
Linked pathways: putrescine -> spermidine biosynthesis I
Evidence in the reference record: experimental

Summary (from the reference record of this pathway):
Putrescine can be produced by sequential activities of two enzymes, arginine decarboxylase and agmatinase. Until recently there was no evidence for the presence of this route in plants. There was no characterized agmatinase from plant genomes. Plant arginase, however, are phylogenetically more related to bacterial agmatinase. The Arabidopsis genome has two copies of arginase, ARGAH1 and ARGAH2. Co-transformation of ARGAH1 or ARGAH2 with the Arabidopsis arginine decarboxylase ACD2 was able to complement a yeast putrescine mutant. Further more, agmatinase activity at low substrate concentration was detected in ARGAH2 in an in vitro enzyme assay. Both ARGAH2 and ACD2 were shown to locate in the chloroplast. The two genes were co-expressed under stress conditions such as drought, oxidative stress, wounding, and methyl jasmonate treatments. All together the evidence suggests the presence of this putrescine biosynthesis route in Arabidopsis chloroplasts[PMID 28716421].
